Arpp19
Organism: Mus musculus (translated from human by orthology)
Evidence: text mining, prediction, high-throughput screens or automatic expansion of pathway diagrams; not curated as such by hand
Identifier: P56212
Protein name: cAMP-regulated phosphoprotein 19

Text-mined or predicted regulation:
- Transcription factors without a cited paper, each regulates transcription of Arpp19: E2f1, E2f6, Tcf4 [ENCODE-proximal]; E2f4, Ets1, Foxa1, Spi1, Tal1, Tfap2c, Tp53, Znf263 [PAZAR, DoRothEA confidence D]; Myc [RegNetwork, TRED, DoRothEA confidence D]; Thap11 [HOCOMOCO, ReMap, DoRothEA confidence C]
- Phosphorylation at Ser46 by Mast3 [REACH, Sparser; PMID 21904525, 28167675, 30449657, 33842550]; Mastl [Sparser; PMID 33758202]
- Phosphorylation at Ser104 by Mastl [REACH; PMID 32085646, 33842550]; Mast3 [REACH; PMID 33842550]; Arpp19 [REACH; PMID 32085646]